Organism: Azospirillum humicireducens. Proteins placed by automatic annotation (unreviewed entries).

Sub-pathway: UDP-alpha-D-glucuronate from UDP-alpha-D-glucose
Step 1 of 1: UDP-glucose 6-dehydrogenase (EC 1.1.1.22). Genes: A6A40_24180 (A0A2R4VUN5), A6A40_26295 (A0A2R4VVQ5)
  UDP-alpha-D-glucose + 2 NAD(+) + H2O = UDP-alpha-D-glucuronate + 2 NADH + 3 H(+) [RHEA:23596]

Pathway: UDP-alpha-D-glucuronate biosynthesis (nucleotide-sugar biosynthesis) in Azospirillum humicireducens.
